CTP biosynthesis via de novo pathway in Frigoriflavimonas asaccharolytica

Class: Pyrimidine metabolism. Proteins placed by automatic annotation (unreviewed entries).

Sub-pathway: UDP from UMP (UMPK route)
Step 1 of 1: UMP kinase (EC 2.7.4.22). Genes: pyrH (HNQ03_002228, A0A8J8GCE2)
  UMP + ATP = UDP + ADP [RHEA:24400]

Sub-pathway: CTP from UDP
Step 2 of 2: CTP synthase (glutamine hydrolyzing) (EC 6.3.4.2). Genes: pyrG (HNQ03_003097, A0A8J8GCI0)
  UTP + L-glutamine + ATP + H2O = CTP + L-glutamate + ADP + phosphate + 2 H(+) [RHEA:26426]
  L-glutamine + H2O = L-glutamate + NH4(+) [RHEA:15889]
  UTP + NH4(+) + ATP = CTP + ADP + phosphate + 2 H(+) [RHEA:16597]
